L-cysteine biosynthesis in Metapseudomonas resinovorans NBRC 106553

Class: Amino-acid biosynthesis. Proteins placed by automatic annotation (unreviewed entries).

Sub-pathway: L-cysteine from L-serine
Step 2 of 2: cysteine synthase (EC 2.5.1.47). Genes: cysK (PCA10_18630, S6AH92), cysM (PCA10_44600, S6AHW5)
  O-acetyl-L-serine + hydrogen sulfide = L-cysteine + acetate [RHEA:14829]
